Organism: Albidovulum denitrificans. Proteins placed by automatic annotation (unreviewed entries).

Sub-pathway: L-kynurenine from L-tryptophan
Step 1 of 2: tryptophan 2,3-dioxygenase (EC 1.13.11.11). Genes: kynA (LX70_01365, A0A2S8S9Y8)
  L-tryptophan + O2 = N-formyl-L-kynurenine [RHEA:24536]

Pathway: L-tryptophan degradation via kynurenine pathway (amino-acid degradation) in Albidovulum denitrificans.
